MapMan bin: Protein biosynthesis > translation elongation > eEF5 poly-P/G elongation factor activity > regulatory eEF5 hypusination > deoxyhypusine hydroxylase
Species: Aegilops tauschii
Database: MapMan bin assignment (PLAZA 5.0)
Identifier: 17.5.3.2.2
Parent bin: Protein biosynthesis > translation elongation > eEF5 poly-P/G elongation factor activity > regulatory eEF5 hypusination

Genes assigned to this bin (2):
- AET6Gv20967700
- AET6Gv20924200
